# Phytohormone action > brassinosteroid > perception and signal transduction

Organism: Chlamydomonas reinhardtii
Source: MapMan bin assignment (PLAZA 5.0)

Phytohormone action > brassinosteroid > perception and signal transduction > protein phosphatase (BSU/BSL) (1):
- CHLRE_01g050850v5 (uncharacterized protein)

Identifier: 11.3.2
Parent bin: Phytohormone action > brassinosteroid
Child terms with annotated genes: Phytohormone action > brassinosteroid > perception and signal transduction > protein phosphatase (BSU/BSL) (1)
